Acetyl-CoA biosynthesis in Tumebacillus avium

Class: Metabolic intermediate biosynthesis. Proteins placed by automatic annotation (unreviewed entries).

Sub-pathway: acetyl-CoA from acetate
Step 1 of 2: acetate kinase (EC 2.7.2.1). Genes: ackA (CBW65_19425, A0A1Y0IR44)
  acetate + ATP = acetyl phosphate + ADP [RHEA:11352]
